Citrate cycle (TCA cycle) - Paraburkholderia kururiensis
KEGG pathway phun00020
Organism: Paraburkholderia kururiensis (Prokaryotes > Bacteria > Betaproteobacteria > Paraburkholderia)
Genes are placed on KEGG's reference pathway by orthology. The organism may not use every step.
Only part of this genome's gene assignments is listed here.
Class: Metabolism > Carbohydrate metabolism

[Citrate cycle, first carbon oxidation, oxaloacetate => 2-oxoglutarate (module M00010, complete in this genome)]
(1) Oxaloacetate + Acetyl-CoA <=> Citrate. Citrate + CoA <=> Acetyl-CoA + H2O + Oxaloacetate (R00351, EC 2.3.3.1, 2.3.3.5). Catalysed by citrate synthase: gltA (U0042_07970); 2-methylcitrate synthase: prpC (U0042_04410), prpC (U0042_27350).
(2) Citrate <=> Isocitrate. Citrate <=> cis-Aconitate + H2O (R01325, EC 4.2.1.3). Catalysed by aconitate hydratase 2 / 2-methylisocitrate dehydratase: acnB (U0042_05135); aconitate hydratase A / 2-methylisocitrate dehydratase: acnA (U0042_04395). Then: Isocitrate <=> cis-Aconitate + H2O (R01900, EC 4.2.1.3). Catalysed by aconitate hydratase 2 / 2-methylisocitrate dehydratase: acnB; aconitate hydratase A / 2-methylisocitrate dehydratase: acnA. Alternatively: Citrate <=> Isocitrate (R01324, EC 4.2.1.3). Catalysed by aconitate hydratase 2 / 2-methylisocitrate dehydratase: acnB; aconitate hydratase A / 2-methylisocitrate dehydratase: acnA.
(3) Isocitrate => 2-Oxoglutarate. Isocitrate + NADP+ <=> Oxalosuccinate + NADPH + H+ (R01899, EC 1.1.1.42). Catalysed by isocitrate dehydrogenase: icd (U0042_15695). Then: Oxalosuccinate <=> 2-Oxoglutarate + CO2 (R00268, EC 1.1.1.42). Catalysed by isocitrate dehydrogenase: icd. Alternatively: Isocitrate + NADP+ <=> 2-Oxoglutarate + CO2 + NADPH + H+ (R00267, EC 1.1.1.42). Catalysed by isocitrate dehydrogenase: icd.

[Citrate cycle, second carbon oxidation, 2-oxoglutarate => oxaloacetate (module M00011, complete in this genome)]
(1) 2-Oxoglutarate + Enzyme N6-(lipoyl)lysine => [Dihydrolipoyllysine-residue succinyltransferase] S-succinyldihydrolipoyllysine. Reaction R00621 then R03316 or R01700.
(2) [Dihydrolipoyllysine-residue succinyltransferase] S-succinyldihydrolipoyllysine <=> Succinyl-CoA + Enzyme N6-(dihydrolipoyl)lysine. Succinyl-CoA + Enzyme N6-(dihydrolipoyl)lysine <=> CoA + [Dihydrolipoyllysine-residue succinyltransferase] S-succinyldihydrolipoyllysine (R02570, EC 2.3.1.61). Catalysed by 2-oxoglutarate dehydrogenase E2 component (dihydrolipoamide succinyltransferase): odhB (U0042_12185).
(3) Enzyme N6-(dihydrolipoyl)lysine <=> Enzyme N6-(lipoyl)lysine. Enzyme N6-(dihydrolipoyl)lysine + NAD+ <=> Enzyme N6-(lipoyl)lysine + NADH + H+ (R07618, EC 1.8.1.4). Catalysed by dihydrolipoyl dehydrogenase: lpdA (U0042_12180), lpdA (U0042_26095).
(4) Succinyl-CoA <=> Succinate. ATP + Succinate + CoA <=> ADP + Orthophosphate + Succinyl-CoA (R00405, EC 6.2.1.5). Catalysed by succinyl-CoA synthetase alpha subunit: sucD (U0042_06350), sucD (U0042_21635); succinyl-CoA synthetase beta subunit: sucC (U0042_06355), sucC (U0042_21630).
(5) Succinate <=> Fumarate. Quinone + Succinate <=> Hydroquinone + Fumarate (R02164, EC 1.3.5.1). Catalysed by succinate dehydrogenase flavoprotein subunit: sdhA (U0042_04445); succinate dehydrogenase iron-sulfur subunit: U0042_13080; succinate dehydrogenase cytochrome b subunit: sdhC (U0042_04435); succinate dehydrogenase membrane anchor subunit: sdhD (U0042_04440).
(6) Fumarate <=> (S)-Malate. (S)-Malate <=> Fumarate + H2O (R01082, EC 4.2.1.2). Catalysed by fumarate hydratase, class I: U0042_13450; fumarate hydratase, class II: fumC (U0042_14175).
(7) (S)-Malate => Oxaloacetate. Reaction R00342 or R00361.

[Further reactions]
* Pyruvate + Thiamin diphosphate => 2-(alpha-Hydroxyethyl)thiamine diphosphate. Pyruvate + Thiamin diphosphate <=> 2-(alpha-Hydroxyethyl)thiamine diphosphate + CO2 (R00014, EC 1.2.4.1). Catalysed by pyruvate dehydrogenase E1 component: aceE (U0042_26085).
* 2-(alpha-Hydroxyethyl)thiamine diphosphate + Enzyme N6-(lipoyl)lysine <=> [Dihydrolipoyllysine-residue acetyltransferase] S-acetyldihydrolipoyllysine + Thiamin diphosphate (R03270, EC 1.2.4.1). Catalysed by pyruvate dehydrogenase E1 component: aceE.

[Modules complete in this genome]
* Citrate cycle, first carbon oxidation, oxaloacetate => 2-oxoglutarate (M00010)
* Citrate cycle, second carbon oxidation, 2-oxoglutarate => oxaloacetate (M00011)
* Gluconeogenesis, oxaloacetate => fructose-6P (M00003)
* Methylcitrate cycle (M00982)
